# Fluorobenzoate degradation - Hymenobacter sp. PAMC 26628
KEGG pathway hyz00364
Organism: Hymenobacter sp. PAMC 26628 (Prokaryotes > Bacteria > Bacteroidota > Hymenobacter)
Genes are placed on KEGG's reference pathway by orthology. The organism may not use every step.
Class: Metabolism > Xenobiotics biodegradation and metabolism

Reactions:
  5-Fluoromuconolactone => 2-Maleylacetate. 5-Fluoromuconolactone + H2O <=> 2-Maleylacetate + Hydrofluoric acid (R08120, EC 3.1.1.45). Catalysed by carboxymethylenebutenolidase: AXW84_11945.
  4-Fluoromuconolactone => 2-Maleylacetate. 4-Fluoromuconolactone + H2O <=> 2-Maleylacetate + Hydrofluoric acid (R08121, EC 3.1.1.45). Catalysed by carboxymethylenebutenolidase: AXW84_11945.
